Exchange and demand reactions in Kytococcus schroeteri
Subsystem of 138300.6 (emmamglass/ProbioticsAndWomensHealth), a genome-scale metabolic model of Kytococcus schroeteri. It holds 49 reactions.

Boundary reactions, extracellular, both ways: Thyminose; Mn2+; Adenosine; L-Phenylalanine; Pyridoxol; D-Fructose; L-Methionine; BIOT; PAN; Cl-; Folate; Tetrathionate; K+; Citrulline; Ca2+; L-Tyrosine; L-Proline; L-Valine; L-Tryptophan; Na+; Thiamin; Oxaloacetate; Co2+; Deoxycytidine; Fe2+; Phosphate; Riboflavin; Mg; Citrate; L-Asparagine; L-Leucine; H2O; H+; methymenaquinol 7; Sulfite; L-Alanine; L-Arginine; L-Aspartate; L-Cysteine; L-Glutamine; L-Glutamate; Glycine; L-Histidine; L-Isoleucine; L-Lysine; L-Serine; L-Threonine; D-Glucose.
Boundary reactions, cytosol, leaves the system: Biomass.